MapMan bin: Cell wall organisation > hemicellulose > heteromannan > modification and degradation > endo-beta-1,4-mannanase
Species: Utricularia gibba
Database: MapMan bin assignment (PLAZA 5.0)
Identifier: 21.2.3.2.2
Parent bin: Cell wall organisation > hemicellulose > heteromannan > modification and degradation

Genes assigned to this bin (5):
unitig_27.g24892, unitig_699.g19602, unitig_8.g4900, unitig_578.g16116, unitig_899.g14982
